Organism: Secundilactobacillus collinoides. Proteins placed by automatic annotation (unreviewed entries).

Sub-pathway: 2-amino-4-hydroxy-6-hydroxymethyl-7,8-dihydropteridine diphosphate from 7,8-dihydroneopterin triphosphate
Step 4 of 4: 2-amino-4-hydroxy-6-hydroxymethyldihydropteridine diphosphokinase (EC 2.7.6.3). Genes: TY91_00915 (A0A166HUH0)
  6-hydroxymethyl-7,8-dihydropterin + ATP = (7,8-dihydropterin-6-yl)methyl diphosphate + AMP + H(+) [RHEA:11412]

Sub-pathway: 7,8-dihydrofolate from 2-amino-4-hydroxy-6-hydroxymethyl-7,8-dihydropteridine diphosphate and 4-aminobenzoate
Step 1 of 2: dihydropteroate synthase (EC 2.5.1.15). Genes: TY91_00935 (A0A166HUI9)
  (7,8-dihydropterin-6-yl)methyl diphosphate + 4-aminobenzoate = 7,8-dihydropteroate + diphosphate [RHEA:19949]

Not placed at a step:
Other members. Genes: TY91_07275 (A0A161VIB9)

Pathway: tetrahydrofolate biosynthesis (cofactor biosynthesis) in Secundilactobacillus collinoides.
